EMBL GEMs Rhizobium tropici CIAT 899: Lysine metabolism
Organism: Rhizobium tropici CIAT 899
16 reactions and 12 genes.
The model file names no subsystems; reactions are grouped by the subsystem or pathway that their identifiers have in BiGG, VMH, KEGG or MetaCyc, so a group may be only a fragment of its pathway.

1. Lysine oxygenase (LYSMO), EC 1.13.12.2
   L-Lysine + O2 → CO2 + H+ + H2O + 5-Aminopentanamide  (cytosol)
   Genes: WP_004128922.1

2. APENTAMAH, EC 3.5.1.30
   H2O + 5-Aminopentanamide → 5-Aminopentanoate + Ammonia  (cytosol)
   Genes: WP_015343920.1

3. 5-aminopentanoate:2-oxoglutarate aminotransferase (APTNAT), EC 2.6.1.48
   2-Oxoglutarate + 5-Aminopentanoate ⇌ L-Glutamate + 5-Oxopentanoate  (cytosol)

4. 2 aminoadipate transaminase (AATA), EC 2.6.1.39
   L-Glutamate + 2 Oxoadipate ⇌ 2-Oxoglutarate + L 2 Aminoadipate  (cytosol)

5. D Lysine2 oxoglutarate aminotransferase (DLYSOXGAT)
   2-Oxoglutarate + D-Lysine ⇌ D-Glutamate + 6-Amino-2-oxohexanoate  (cytosol)

6. PPD2CSPp spontaneous cyclization reaction (AOXHEXCYCL)
   6-Amino-2-oxohexanoate ⇌ H2O + Delta1-Piperideine-2-carboxylate  (cytosol)

7. L PipecolateNADP 2 oxidoreductase (1PPDCRc), EC 1.5.1.21
   H+ + Nicotinamide adenine dinucleotide phosphate - reduced + Delta1-Piperideine-2-carboxylate → Nicotinamide adenine dinucleotide phosphate + L-Pipecolate  (cytosol)
   Genes: WP_015342470.1

8. L Pipecolateoxygen 1 6 oxidoreductase (LPCOXc), EC 1.5.3.7
   O2 + L-Pipecolate → H+ + Hydrogen peroxide + 2,3,4,5-Tetrahydropyridine-2-carboxylate  (cytosol)
   Genes: WP_015341531.1

9. AAPSAS (AADSACYCL), EC 1.2.1.31, 1.4.1.18
   H+ + H2O + 2,3,4,5-Tetrahydropyridine-2-carboxylate ⇌ L 2 Aminoadipate 6 semialdehyde  (cytosol)

10. L-aminoadipate-semialdehyde dehydrogenase (NADH) (AASAD3), EC 1.2.1.31
   H2O + Nicotinamide adenine dinucleotide + L 2 Aminoadipate 6 semialdehyde → 2 H+ + Nicotinamide adenine dinucleotide - reduced + L 2 Aminoadipate  (cytosol)
   Genes: WP_015342908.1

11. Glutarate-semialdehyde:NAD+ oxidoreductase (OXPTNDH), EC 1.2.1.20
   H2O + Nicotinamide adenine dinucleotide + 5-Oxopentanoate → 2 H+ + Nicotinamide adenine dinucleotide - reduced + Glutarate  (cytosol)
   Genes: WP_004109325.1 or WP_015340390.1 or WP_015342793.1

12. Glutaryl-CoA synthetase (GLCOAS), EC 6.2.1.6
   ATP + Coenzyme A + Glutarate → ADP + Phosphate + Glutaryl-CoA  (cytosol)
   Genes: WP_015341408.1

13. Glutaryl-CoA dehydrogenase (citosol) (GLUTCOADHc), EC 1.3.99.7
   Flavin adenine dinucleotide oxidized + H+ + Glutaryl-CoA → Crotonoyl-CoA + CO2 + Flavin adenine dinucleotide reduced  (cytosol)
   Genes: WP_015340925.1

14. Lysine racemase (LYSRC), EC 5.1.1.9
   L-Lysine ⇌ D-Lysine  (cytosol)

15. 2 Oxoadipatelipoamde 2 oxidoreductase decarboxylating and acceptor succinylating (OXOADLR), EC 1.2.4.2
   H+ + 2 Oxoadipate + Lipoamide → CO2 + S-Glutaryldihydrolipoamide  (cytosol)
   Genes: WP_015341406.1

16. Glutaryl CoAdihydrolipoamide S succinyltransferase (GLCOASYNT), EC 2.3.1.61
   Coenzyme A + S-Glutaryldihydrolipoamide → Dihydrolipoamide + Glutaryl-CoA  (cytosol)
   Genes: WP_015341407.1

Genes: WP_015342470.1, WP_015342908.1, WP_015343920.1, WP_015341408.1, WP_015341407.1, WP_015340925.1, WP_015341531.1, WP_004128922.1, WP_015341406.1, WP_004109325.1, WP_015340390.1, WP_015342793.1